Peptidyl-diphthamide biosynthesis in Pomatostomus ruficeps

Class: Protein modification. Proteins placed by automatic annotation (unreviewed entries).

Member: 2-(3-amino-3-carboxypropyl)histidine synthase (EC 2.5.1.108). Genes: Dph1 (POSRUF_R03562, A0A7L2T9H5)
  L-histidyl-[translation elongation factor 2] + S-adenosyl-L-methionine = 2-[(3S)-amino-3-carboxypropyl]-L-histidyl-[translation elongation factor 2] + S-methyl-5'-thioadenosine + H(+) [RHEA:36783]
Other members. Genes: Dph2 (POSRUF_R12620, A0A7L2TCR8)
